Organism: Ceratophyllum demersum
Source: MapMan bin assignment (PLAZA 5.0)

Genes assigned to this bin (3):
- CDE04G0273
- CDE04G1686
- CDE06G0018

MapMan bin: Phytohormone action > ethylene > perception and signal transduction > signal transducer (EIN2)
Identifier: 11.5.2.6
Parent bin: Phytohormone action > ethylene > perception and signal transduction
